A KEGG organism pathway
Organism: Hafnia alvei (Prokaryotes > Bacteria > Enterobacteria > Hafnia)
Genes are placed on KEGG's reference pathway by orthology. The organism may not use every step.
Only part of this genome's gene assignments is listed here.

Genes:
  AT03_00415: DNA polymerase I [K02335; EC 2.7.7.7]
  uvrD (AT03_01835): ATP-dependent DNA helicase UvrD/PcrA/SRS2 [K03657; EC 5.6.2.4]
  AT03_19990: excinuclease ABC subunit A [K03701]
  AT03_15660: excinuclease ABC subunit B [K03702]
  uvrC (AT03_08900): excinuclease ABC subunit C [K03703]

This pathway is Nucleotide excision repair - Hafnia alvei.
KEGG pathway hav03420
Class: Genetic Information Processing > Replication and repair
